Riboflavin biosynthesis in Cerasicoccus arenae

Class: Cofactor biosynthesis. Proteins placed by automatic annotation (unreviewed entries).

Sub-pathway: 2-hydroxy-3-oxobutyl phosphate from D-ribulose 5-phosphate
Step 1 of 1: 3,4-dihydroxy-2-butanone-4-phosphate synthase (EC 4.1.99.12). Genes: ribBA (GCM10007047_02160, A0A8J3DEE0)
  D-ribulose 5-phosphate = (2S)-2-hydroxy-3-oxobutyl phosphate + formate + H(+) [RHEA:18457]

Sub-pathway: 5-amino-6-(D-ribitylamino)uracil from GTP
Step 2 of 4: diaminohydroxyphosphoribosylaminopyrimidine deaminase (EC 3.5.4.26); 5-amino-6-(5-phosphoribosylamino)uracil reductase (EC 1.1.1.193). Genes: GCM10007047_31890 (A0A8J3DMM8)
  2,5-diamino-6-hydroxy-4-(5-phosphoribosylamino)-pyrimidine + H2O + H(+) = 5-amino-6-(5-phospho-D-ribosylamino)uracil + NH4(+) [RHEA:21868]
  5-amino-6-(5-phospho-D-ribitylamino)uracil + NADP(+) = 5-amino-6-(5-phospho-D-ribosylamino)uracil + NADPH + H(+) [RHEA:17845]

Sub-pathway: riboflavin from 2-hydroxy-3-oxobutyl phosphate and 5-amino-6-(D-ribitylamino)uracil
Step 1 of 2: 6,7-dimethyl-8-ribityllumazine synthase (EC 2.5.1.78). Genes: ribH (GCM10007047_02150, A0A8J3D8T6)
  (2S)-2-hydroxy-3-oxobutyl phosphate + 5-amino-6-(D-ribitylamino)uracil = 6,7-dimethyl-8-(1-D-ribityl)lumazine + phosphate + 2 H2O + H(+) [RHEA:26152]
